Pathway: Quorum sensing - Pseudothermotoga hypogea
KEGG pathway phy02024
Organism: Pseudothermotoga hypogea (Prokaryotes > Bacteria > Thermotogota > Pseudothermotoga)
Genes are placed on KEGG's reference pathway by orthology. The organism may not use every step.
Only part of this genome's gene assignments is listed here.
Class: Cellular Processes > Cellular community - prokaryotes

[Genes]
- AJ81_03235: ABC transporter [K01995]
- AJ81_09700: ABC transporter [K01995]
- AJ81_02405: amino acid ABC transporter ATPase [K01996]
- AJ81_10770: amino acid ABC transporter ATPase [K01996]
- AJ81_10335: branched-chain amino acid ABC transporter substrate-binding protein [K01999]
- dppD (AJ81_02255): peptide ABC transporter ATP-binding protein [K02031]
- AJ81_03545: peptide ABC transporter ATPase [K02031]
- dppD (AJ81_04450): peptide ABC transporter ATP-binding protein [K02031]
- dppD (AJ81_04595): peptide ABC transporter ATP-binding protein [K02031]
- dppD (AJ81_04810): peptide ABC transporter ATP-binding protein [K02031]
- dppD (AJ81_05000): peptide ABC transporter ATP-binding protein [K02031]
- AJ81_07250: peptide ABC transporter ATP-binding protein [K02031]
- AJ81_08085: ABC transporter ATP-binding protein [K02031]
- AJ81_04805: peptide ABC transporter ATP-binding protein [K02032]
- AJ81_08310: peptide ABC transporter ATP-binding protein [K02032]
- AJ81_02270: ABC transporter substrate-binding protein [K02035]
- secA (AJ81_07740): preprotein translocase subunit SecA [K03070; EC 7.4.2.8]
- secY (AJ81_00905): preprotein translocase subunit SecY [K03076]
- AJ81_09955: signal recognition particle protein Srp54 [K03106; EC 3.6.5.4]
- AJ81_10415: RNA-binding protein Hfq [K03666]
- AJ81_05670: beta-lactamase [K13075; EC 3.1.1.81]
- AJ81_06950: peptidase S8 [K14645; EC 3.4.21.-]
